Organism: Prasinoderma coloniale
Source: MapMan bin assignment (PLAZA 5.0)

Genes assigned to this bin (1):
- PRCOL_00003526

MapMan bin: Amino acid metabolism > biosynthesis > aspartate family > aspartate-derived amino acids > isoleucine > acetolactate synthase complex > catalytic subunit
Identifier: 4.1.2.2.8.3.1
Parent bin: Amino acid metabolism > biosynthesis > aspartate family > aspartate-derived amino acids > isoleucine > acetolactate synthase complex
